1-deoxy-D-xylulose 5-phosphate biosynthesis in Pseudoalteromonas luteoviolacea DSM 6061

Class: Metabolic intermediate biosynthesis. Proteins placed by automatic annotation (unreviewed entries).

Sub-pathway: 1-deoxy-D-xylulose 5-phosphate from D-glyceraldehyde 3-phosphate and pyruvate
Step 1 of 1: 1-deoxy-D-xylulose-5-phosphate synthase (EC 2.2.1.7). Genes: dxs (N475_20335, A0A166VRB4)
  D-glyceraldehyde 3-phosphate + pyruvate + H(+) = 1-deoxy-D-xylulose 5-phosphate + CO2 [RHEA:12605]
